Trehalose biosynthesis in Nitrobacter vulgaris

Class: Glycan biosynthesis. Proteins placed by automatic annotation (unreviewed entries).

Member: trehalose-phosphatase (EC 3.1.3.12). Genes: B2M20_16835 (A0A1V4HUJ3)
  alpha,alpha-trehalose 6-phosphate + H2O = alpha,alpha-trehalose + phosphate [RHEA:23420]
Other members. Genes: B2M20_06475 (A0A1V4I028)
